Glutathione biosynthesis in Chlorocebus sabaeus

Class: Sulfur metabolism. Proteins placed by automatic annotation (unreviewed entries).

Sub-pathway: glutathione from L-cysteine and L-glutamate
Step 1 of 2: glutamate--cysteine ligase (EC 6.3.2.2). Genes: ENSCSAG00000013162.1 (A0A0D9RL47)
  L-cysteine + L-glutamate + ATP = gamma-L-glutamyl-L-cysteine + ADP + phosphate + H(+) [RHEA:13285]
Step 2 of 2: glutathione synthase (EC 6.3.2.3). Genes: ENSCSAG00000011868.1 (A0A0D9RHH0)
  gamma-L-glutamyl-L-cysteine + glycine + ATP = glutathione + ADP + phosphate + H(+) [RHEA:13557]

Not placed at a step:
Other members. Genes: ENSCSAG00000001481.1 (A0A0D9S6Q5)
